Glycerophospholipid metabolism in Henningerozyma blattae (part 8 of 8)
Subsystem of ecModel_batch_curated (Yeast-Species-GEMs, ec_Tetrapisispora_blattae_GEM), a genome-scale metabolic model of Henningerozyma blattae. It holds 962 reactions and 43 genes.

reaction | equation | compartment | EC | gene rule | PMID
r_2746_REV: MLCL (1-16:1, 2-16:1, 4-18:1):PC (1-18:0, 2-18:1) acyltransferase, mitochondrial membrane (reversible) | 1-acylglycerophosphocholine (18:0) + cardiolipin (1-16:1, 2-16:1, 3-18:1, 4-18:1) -> monolysocardiolipin (1-16:1, 2-16:1, 4-18:1) + phosphatidylcholine (1-18:0, 2-18:1) | mitochondrial membrane | 2.3.1.23 | I2H1E2_TETBL or I2H1S6_TETBL | -
r_2794: MLCL (1-16:0, 2-18:1, 4-18:1):PC (1-18:0, 2-18:1) acyltransferase, mitochondrial membrane | monolysocardiolipin (1-16:0, 2-18:1, 4-18:1) + phosphatidylcholine (1-18:0, 2-18:1) -> 1-acylglycerophosphocholine (18:0) + cardiolipin (1-16:0, 2-18:1, 3-18:1, 4-18:1) | mitochondrial membrane | 2.3.1.23 | I2H1E2_TETBL or I2H1S6_TETBL | -
r_2762_REV: MLCL (1-18:0, 2-16:1, 4-18:1):PC (1-18:0, 2-18:1) acyltransferase, mitochondrial membrane (reversible) | 1-acylglycerophosphocholine (18:0) + cardiolipin (1-18:0, 2-16:1, 3-18:1, 4-18:1) -> monolysocardiolipin (1-18:0, 2-16:1, 4-18:1) + phosphatidylcholine (1-18:0, 2-18:1) | mitochondrial membrane | 2.3.1.23 | I2H1E2_TETBL or I2H1S6_TETBL | -
r_2810: MLCL (1-16:1, 2-18:1, 4-18:1):PC (1-18:0, 2-18:1) acyltransferase, mitochondrial membrane | monolysocardiolipin (1-16:1, 2-18:1, 4-18:1) + phosphatidylcholine (1-18:0, 2-18:1) -> 1-acylglycerophosphocholine (18:0) + cardiolipin (1-16:1, 2-18:1, 3-18:1, 4-18:1) | mitochondrial membrane | 2.3.1.23 | I2H1E2_TETBL or I2H1S6_TETBL | -
r_2778_REV: MLCL (1-18:1, 2-16:1, 4-18:1):PC (1-18:0, 2-18:1) acyltransferase, mitochondrial membrane (reversible) | 1-acylglycerophosphocholine (18:0) + cardiolipin (1-18:1, 2-16:1, 3-18:1, 4-18:1) -> monolysocardiolipin (1-18:1, 2-16:1, 4-18:1) + phosphatidylcholine (1-18:0, 2-18:1) | mitochondrial membrane | 2.3.1.23 | I2H1E2_TETBL or I2H1S6_TETBL | -
r_2779: MLCL (1-18:1, 2-16:1, 4-18:1):PC (1-18:1, 2-18:1) acyltransferase, mitochondrial membrane | monolysocardiolipin (1-18:1, 2-16:1, 4-18:1) + phosphatidylcholine (1-18:1, 2-18:1) -> 1-acylglycerophosphocholine (18:1) + cardiolipin (1-18:1, 2-16:1, 3-18:1, 4-18:1) | mitochondrial membrane | 2.3.1.23 | I2H1E2_TETBL or I2H1S6_TETBL | -
r_2791_REV: MLCL (1-16:0, 2-18:1, 4-18:1):PC (1-18:1, 2-16:1) acyltransferase, mitochondrial membrane (reversible) | cardiolipin (1-16:0, 2-18:1, 3-16:1, 4-18:1) + 1-acylglycerophosphocholine (18:1) -> monolysocardiolipin (1-16:0, 2-18:1, 4-18:1) + phosphatidylcholine (1-18:1, 2-16:1) | mitochondrial membrane | 2.3.1.23 | I2H1E2_TETBL or I2H1S6_TETBL | -
r_2788: MLCL (1-16:0, 2-18:1, 4-18:1):PC (1-16:0, 2-16:1) acyltransferase, mitochondrial membrane | monolysocardiolipin (1-16:0, 2-18:1, 4-18:1) + phosphatidylcholine (1-16:0, 2-16:1) -> cardiolipin (1-16:0, 2-18:1, 3-16:1, 4-18:1) + 1-acylglycerophosphocholine (16:0) | mitochondrial membrane | 2.3.1.23 | I2H1E2_TETBL or I2H1S6_TETBL | -
r_2601: CL (1-16:0, 2-18:1, 3-16:1, 4-18:1) phospholipase (1-position), mitochondrial membrane | H2O + cardiolipin (1-16:0, 2-18:1, 3-16:1, 4-18:1) -> H+ + palmitate + monolysocardiolipin (2-18:1, 3-16:1, 4-18:1) | mitochondrial membrane | 3.5.1.- | I2H681_TETBL | -
r_2788_REV: MLCL (1-16:0, 2-18:1, 4-18:1):PC (1-16:0, 2-16:1) acyltransferase, mitochondrial membrane (reversible) | cardiolipin (1-16:0, 2-18:1, 3-16:1, 4-18:1) + 1-acylglycerophosphocholine (16:0) -> monolysocardiolipin (1-16:0, 2-18:1, 4-18:1) + phosphatidylcholine (1-16:0, 2-16:1) | mitochondrial membrane | 2.3.1.23 | I2H1E2_TETBL or I2H1S6_TETBL | -
r_2789: MLCL (1-16:0, 2-18:1, 4-18:1):PC (1-16:1, 2-16:1) acyltransferase, mitochondrial membrane | monolysocardiolipin (1-16:0, 2-18:1, 4-18:1) + phosphatidylcholine (1-16:1, 2-16:1) -> cardiolipin (1-16:0, 2-18:1, 3-16:1, 4-18:1) + 1-acylglycerophosphocholine (16:1) | mitochondrial membrane | 2.3.1.23 | I2H1E2_TETBL or I2H1S6_TETBL | -
r_2789_REV: MLCL (1-16:0, 2-18:1, 4-18:1):PC (1-16:1, 2-16:1) acyltransferase, mitochondrial membrane (reversible) | cardiolipin (1-16:0, 2-18:1, 3-16:1, 4-18:1) + 1-acylglycerophosphocholine (16:1) -> monolysocardiolipin (1-16:0, 2-18:1, 4-18:1) + phosphatidylcholine (1-16:1, 2-16:1) | mitochondrial membrane | 2.3.1.23 | I2H1E2_TETBL or I2H1S6_TETBL | -
r_2790: MLCL (1-16:0, 2-18:1, 4-18:1):PC (1-18:0, 2-16:1) acyltransferase, mitochondrial membrane | monolysocardiolipin (1-16:0, 2-18:1, 4-18:1) + phosphatidylcholine (1-18:0, 2-16:1) -> cardiolipin (1-16:0, 2-18:1, 3-16:1, 4-18:1) + 1-acylglycerophosphocholine (18:0) | mitochondrial membrane | 2.3.1.23 | I2H1E2_TETBL or I2H1S6_TETBL | -
r_2790_REV: MLCL (1-16:0, 2-18:1, 4-18:1):PC (1-18:0, 2-16:1) acyltransferase, mitochondrial membrane (reversible) | cardiolipin (1-16:0, 2-18:1, 3-16:1, 4-18:1) + 1-acylglycerophosphocholine (18:0) -> monolysocardiolipin (1-16:0, 2-18:1, 4-18:1) + phosphatidylcholine (1-18:0, 2-16:1) | mitochondrial membrane | 2.3.1.23 | I2H1E2_TETBL or I2H1S6_TETBL | -
r_2791: MLCL (1-16:0, 2-18:1, 4-18:1):PC (1-18:1, 2-16:1) acyltransferase, mitochondrial membrane | monolysocardiolipin (1-16:0, 2-18:1, 4-18:1) + phosphatidylcholine (1-18:1, 2-16:1) -> cardiolipin (1-16:0, 2-18:1, 3-16:1, 4-18:1) + 1-acylglycerophosphocholine (18:1) | mitochondrial membrane | 2.3.1.23 | I2H1E2_TETBL or I2H1S6_TETBL | -
r_2795_REV: MLCL (1-16:0, 2-18:1, 4-18:1):PC (1-18:1, 2-18:1) acyltransferase, mitochondrial membrane (reversible) | 1-acylglycerophosphocholine (18:1) + cardiolipin (1-16:0, 2-18:1, 3-18:1, 4-18:1) -> monolysocardiolipin (1-16:0, 2-18:1, 4-18:1) + phosphatidylcholine (1-18:1, 2-18:1) | mitochondrial membrane | 2.3.1.23 | I2H1E2_TETBL or I2H1S6_TETBL | -
r_2792: MLCL (1-16:0, 2-18:1, 4-18:1):PC (1-16:0, 2-18:1) acyltransferase, mitochondrial membrane | monolysocardiolipin (1-16:0, 2-18:1, 4-18:1) + phosphatidylcholine (1-16:0, 2-18:1) -> 1-acylglycerophosphocholine (16:0) + cardiolipin (1-16:0, 2-18:1, 3-18:1, 4-18:1) | mitochondrial membrane | 2.3.1.23 | I2H1E2_TETBL or I2H1S6_TETBL | -
r_2760_REV: MLCL (1-18:0, 2-16:1, 4-18:1):PC (1-16:0, 2-18:1) acyltransferase, mitochondrial membrane (reversible) | 1-acylglycerophosphocholine (16:0) + cardiolipin (1-18:0, 2-16:1, 3-18:1, 4-18:1) -> monolysocardiolipin (1-18:0, 2-16:1, 4-18:1) + phosphatidylcholine (1-16:0, 2-18:1) | mitochondrial membrane | 2.3.1.23 | I2H1E2_TETBL or I2H1S6_TETBL | -
r_2776_REV: MLCL (1-18:1, 2-16:1, 4-18:1):PC (1-16:0, 2-18:1) acyltransferase, mitochondrial membrane (reversible) | 1-acylglycerophosphocholine (16:0) + cardiolipin (1-18:1, 2-16:1, 3-18:1, 4-18:1) -> monolysocardiolipin (1-18:1, 2-16:1, 4-18:1) + phosphatidylcholine (1-16:0, 2-18:1) | mitochondrial membrane | 2.3.1.23 | I2H1E2_TETBL or I2H1S6_TETBL | -
r_2792_REV: MLCL (1-16:0, 2-18:1, 4-18:1):PC (1-16:0, 2-18:1) acyltransferase, mitochondrial membrane (reversible) | 1-acylglycerophosphocholine (16:0) + cardiolipin (1-16:0, 2-18:1, 3-18:1, 4-18:1) -> monolysocardiolipin (1-16:0, 2-18:1, 4-18:1) + phosphatidylcholine (1-16:0, 2-18:1) | mitochondrial membrane | 2.3.1.23 | I2H1E2_TETBL or I2H1S6_TETBL | -
r_2793: MLCL (1-16:0, 2-18:1, 4-18:1):PC (1-16:1, 2-18:1) acyltransferase, mitochondrial membrane | monolysocardiolipin (1-16:0, 2-18:1, 4-18:1) + phosphatidylcholine (1-16:1, 2-18:1) -> 1-acylglycerophosphocholine (16:1) + cardiolipin (1-16:0, 2-18:1, 3-18:1, 4-18:1) | mitochondrial membrane | 2.3.1.23 | I2H1E2_TETBL or I2H1S6_TETBL | -
r_2761_REV: MLCL (1-18:0, 2-16:1, 4-18:1):PC (1-16:1, 2-18:1) acyltransferase, mitochondrial membrane (reversible) | 1-acylglycerophosphocholine (16:1) + cardiolipin (1-18:0, 2-16:1, 3-18:1, 4-18:1) -> monolysocardiolipin (1-18:0, 2-16:1, 4-18:1) + phosphatidylcholine (1-16:1, 2-18:1) | mitochondrial membrane | 2.3.1.23 | I2H1E2_TETBL or I2H1S6_TETBL | -
r_2809: MLCL (1-16:1, 2-18:1, 4-18:1):PC (1-16:1, 2-18:1) acyltransferase, mitochondrial membrane | monolysocardiolipin (1-16:1, 2-18:1, 4-18:1) + phosphatidylcholine (1-16:1, 2-18:1) -> 1-acylglycerophosphocholine (16:1) + cardiolipin (1-16:1, 2-18:1, 3-18:1, 4-18:1) | mitochondrial membrane | 2.3.1.23 | I2H1E2_TETBL or I2H1S6_TETBL | -
r_2777_REV: MLCL (1-18:1, 2-16:1, 4-18:1):PC (1-16:1, 2-18:1) acyltransferase, mitochondrial membrane (reversible) | 1-acylglycerophosphocholine (16:1) + cardiolipin (1-18:1, 2-16:1, 3-18:1, 4-18:1) -> monolysocardiolipin (1-18:1, 2-16:1, 4-18:1) + phosphatidylcholine (1-16:1, 2-18:1) | mitochondrial membrane | 2.3.1.23 | I2H1E2_TETBL or I2H1S6_TETBL | -
r_2793_REV: MLCL (1-16:0, 2-18:1, 4-18:1):PC (1-16:1, 2-18:1) acyltransferase, mitochondrial membrane (reversible) | 1-acylglycerophosphocholine (16:1) + cardiolipin (1-16:0, 2-18:1, 3-18:1, 4-18:1) -> monolysocardiolipin (1-16:0, 2-18:1, 4-18:1) + phosphatidylcholine (1-16:1, 2-18:1) | mitochondrial membrane | 2.3.1.23 | I2H1E2_TETBL or I2H1S6_TETBL | -
r_2795: MLCL (1-16:0, 2-18:1, 4-18:1):PC (1-18:1, 2-18:1) acyltransferase, mitochondrial membrane | monolysocardiolipin (1-16:0, 2-18:1, 4-18:1) + phosphatidylcholine (1-18:1, 2-18:1) -> 1-acylglycerophosphocholine (18:1) + cardiolipin (1-16:0, 2-18:1, 3-18:1, 4-18:1) | mitochondrial membrane | 2.3.1.23 | I2H1E2_TETBL or I2H1S6_TETBL | -
r_2811_REV: MLCL (1-16:1, 2-18:1, 4-18:1):PC (1-18:1, 2-18:1) acyltransferase, mitochondrial membrane (reversible) | 1-acylglycerophosphocholine (18:1) + cardiolipin (1-16:1, 2-18:1, 3-18:1, 4-18:1) -> monolysocardiolipin (1-16:1, 2-18:1, 4-18:1) + phosphatidylcholine (1-18:1, 2-18:1) | mitochondrial membrane | 2.3.1.23 | I2H1E2_TETBL or I2H1S6_TETBL | -
r_2811: MLCL (1-16:1, 2-18:1, 4-18:1):PC (1-18:1, 2-18:1) acyltransferase, mitochondrial membrane | monolysocardiolipin (1-16:1, 2-18:1, 4-18:1) + phosphatidylcholine (1-18:1, 2-18:1) -> 1-acylglycerophosphocholine (18:1) + cardiolipin (1-16:1, 2-18:1, 3-18:1, 4-18:1) | mitochondrial membrane | 2.3.1.23 | I2H1E2_TETBL or I2H1S6_TETBL | -
r_2808_REV: MLCL (1-16:1, 2-18:1, 4-18:1):PC (1-16:0, 2-18:1) acyltransferase, mitochondrial membrane (reversible) | 1-acylglycerophosphocholine (16:0) + cardiolipin (1-16:1, 2-18:1, 3-18:1, 4-18:1) -> monolysocardiolipin (1-16:1, 2-18:1, 4-18:1) + phosphatidylcholine (1-16:0, 2-18:1) | mitochondrial membrane | 2.3.1.23 | I2H1E2_TETBL or I2H1S6_TETBL | -
r_2809_REV: MLCL (1-16:1, 2-18:1, 4-18:1):PC (1-16:1, 2-18:1) acyltransferase, mitochondrial membrane (reversible) | 1-acylglycerophosphocholine (16:1) + cardiolipin (1-16:1, 2-18:1, 3-18:1, 4-18:1) -> monolysocardiolipin (1-16:1, 2-18:1, 4-18:1) + phosphatidylcholine (1-16:1, 2-18:1) | mitochondrial membrane | 2.3.1.23 | I2H1E2_TETBL or I2H1S6_TETBL | -
r_2810_REV: MLCL (1-16:1, 2-18:1, 4-18:1):PC (1-18:0, 2-18:1) acyltransferase, mitochondrial membrane (reversible) | 1-acylglycerophosphocholine (18:0) + cardiolipin (1-16:1, 2-18:1, 3-18:1, 4-18:1) -> monolysocardiolipin (1-16:1, 2-18:1, 4-18:1) + phosphatidylcholine (1-18:0, 2-18:1) | mitochondrial membrane | 2.3.1.23 | I2H1E2_TETBL or I2H1S6_TETBL | -
r_2794_REV: MLCL (1-16:0, 2-18:1, 4-18:1):PC (1-18:0, 2-18:1) acyltransferase, mitochondrial membrane (reversible) | 1-acylglycerophosphocholine (18:0) + cardiolipin (1-16:0, 2-18:1, 3-18:1, 4-18:1) -> monolysocardiolipin (1-16:0, 2-18:1, 4-18:1) + phosphatidylcholine (1-18:0, 2-18:1) | mitochondrial membrane | 2.3.1.23 | I2H1E2_TETBL or I2H1S6_TETBL | -
r_2602: CL (1-16:0, 2-16:1, 3-16:0, 4-16:1) phospholipase (3-position), mitochondrial membrane | H2O + cardiolipin (1-16:0, 2-16:1, 3-16:0, 4-16:1) -> H+ + palmitate + monolysocardiolipin (1-16:0, 2-16:1, 4-16:1) | mitochondrial membrane | 3.5.1.- | I2H681_TETBL | -
r_2554: CL synthase (1-16:1, 2-16:1, 3-16:0, 4-16:1), mitochondrial membrane | CDP-diacylglycerol (1-16:1, 2-16:1) + phosphatidylglycerol (1-16:0, 2-16:1) -> H+ + CMP + cardiolipin (1-16:1, 2-16:1, 3-16:0, 4-16:1) | mitochondrial membrane | 2.7.8.41 | I2H4F1_TETBL | -
r_2560: CL synthase (1-18:0, 2-16:1, 3-16:0, 4-16:1), mitochondrial membrane | CDP-diacylglycerol (1-18:0, 2-16:1) + phosphatidylglycerol (1-16:0, 2-16:1) -> H+ + CMP + cardiolipin (1-18:0, 2-16:1, 3-16:0, 4-16:1) | mitochondrial membrane | 2.7.8.41 | I2H4F1_TETBL | -
r_2590: CL (1-18:0, 2-16:1, 3-16:0, 4-16:1) phospholipase (1-position), mitochondrial membrane | H2O + cardiolipin (1-18:0, 2-16:1, 3-16:0, 4-16:1) -> H+ + monolysocardiolipin (2-16:1, 3-16:0, 4-16:1) + stearate | mitochondrial membrane | 3.5.1.- | I2H681_TETBL | -
r_2608: CL (1-18:0, 2-16:1, 3-16:0, 4-16:1) phospholipase (3-position), mitochondrial membrane | H2O + cardiolipin (1-18:0, 2-16:1, 3-16:0, 4-16:1) -> H+ + palmitate + monolysocardiolipin (1-18:0, 2-16:1, 4-16:1) | mitochondrial membrane | 3.5.1.- | I2H681_TETBL | -
r_2566: CL synthase (1-18:1, 2-16:1, 3-16:0, 4-16:1), mitochondrial membrane | CDP-diacylglycerol (1-18:1, 2-16:1) + phosphatidylglycerol (1-16:0, 2-16:1) -> H+ + CMP + cardiolipin (1-18:1, 2-16:1, 3-16:0, 4-16:1) | mitochondrial membrane | 2.7.8.41 | I2H4F1_TETBL | -
r_2572: CL synthase (1-16:0, 2-18:1, 3-16:0, 4-16:1), mitochondrial membrane | CDP-diacylglycerol (1-16:0, 2-18:1) + phosphatidylglycerol (1-16:0, 2-16:1) -> H+ + CMP + cardiolipin (1-16:0, 2-18:1, 3-16:0, 4-16:1) | mitochondrial membrane | 2.7.8.41 | I2H4F1_TETBL | -
r_2596: CL (1-16:0, 2-18:1, 3-16:0, 4-16:1) phospholipase (1-position), mitochondrial membrane | H2O + cardiolipin (1-16:0, 2-18:1, 3-16:0, 4-16:1) -> H+ + palmitate + monolysocardiolipin (2-18:1, 3-16:0, 4-16:1) | mitochondrial membrane | 3.5.1.- | I2H681_TETBL | -
r_2614: CL (1-16:0, 2-18:1, 3-16:0, 4-16:1) phospholipase (3-position), mitochondrial membrane | H2O + cardiolipin (1-16:0, 2-18:1, 3-16:0, 4-16:1) -> H+ + palmitate + monolysocardiolipin (1-16:0, 2-18:1, 4-16:1) | mitochondrial membrane | 3.5.1.- | I2H681_TETBL | -
r_2578: CL synthase (1-16:1, 2-18:1, 3-16:0, 4-16:1), mitochondrial membrane | CDP-diacylglycerol (1-16:1, 2-18:1) + phosphatidylglycerol (1-16:0, 2-16:1) -> H+ + CMP + cardiolipin (1-16:1, 2-18:1, 3-16:0, 4-16:1) | mitochondrial membrane | 2.7.8.41 | I2H4F1_TETBL | -
r_3098: PG phospholipase C (1-16:0, 2-16:1), mitochondrial membrane | H2O + phosphatidylglycerol (1-16:0, 2-16:1) -> H+ + glycerol 3-phosphate + diglyceride (1-16:0, 2-16:1) | mitochondrial membrane | 3.1.4.- | I2GZ13_TETBL | -
r_2536No1: phosphatidylglycerolphosphate synthase (1-16:0, 2-16:1), mitochondrial membrane (No1) | CDP-diacylglycerol (1-16:0, 2-16:1) [mitochondrial membrane] + glycerol 3-phosphate [mitochondrial membrane] + 0.00011871 prot_I2H3M3 [cytoplasm] -> H+ [mitochondrial membrane] + CMP [mitochondrial membrane] + 3-(3-sn-phosphatidyl)-sn-glycerol 1-phosphate (1-16:0, 2-16:1) [mitochondrial membrane] | several | - | I2H3M3_TETBL | -
r_2537No1: phosphatidylglycerolphosphate synthase (1-16:1, 2-16:1), mitochondrial membrane (No1) | CDP-diacylglycerol (1-16:1, 2-16:1) [mitochondrial membrane] + glycerol 3-phosphate [mitochondrial membrane] + 0.00011871 prot_I2H3M3 [cytoplasm] -> H+ [mitochondrial membrane] + CMP [mitochondrial membrane] + 3-(3-sn-phosphatidyl)-sn-glycerol 1-phosphate (1-16:1, 2-16:1) [mitochondrial membrane] | several | - | I2H3M3_TETBL | -
r_2543: PGP phosphatase (1-16:1, 2-16:1), mitochondrial membrane | 3-(3-sn-phosphatidyl)-sn-glycerol 1-phosphate (1-16:1, 2-16:1) + H2O -> phosphate + phosphatidylglycerol (1-16:1, 2-16:1) | mitochondrial membrane | 3.1.3.27 | I2GVK2_TETBL | -
r_2549: CL synthase (1-16:0, 2-16:1, 3-16:1, 4-16:1), mitochondrial membrane | CDP-diacylglycerol (1-16:0, 2-16:1) + phosphatidylglycerol (1-16:1, 2-16:1) -> H+ + CMP + cardiolipin (1-16:0, 2-16:1, 3-16:1, 4-16:1) | mitochondrial membrane | 2.7.8.41 | I2H4F1_TETBL | -
r_2555: CL synthase (1-16:1, 2-16:1, 3-16:1, 4-16:1), mitochondrial membrane | CDP-diacylglycerol (1-16:1, 2-16:1) + phosphatidylglycerol (1-16:1, 2-16:1) -> H+ + CMP + cardiolipin (1-16:1, 2-16:1, 3-16:1, 4-16:1) | mitochondrial membrane | 2.7.8.41 | I2H4F1_TETBL | -
r_2561: CL synthase (1-18:0, 2-16:1, 3-16:1, 4-16:1), mitochondrial membrane | CDP-diacylglycerol (1-18:0, 2-16:1) + phosphatidylglycerol (1-16:1, 2-16:1) -> H+ + CMP + cardiolipin (1-18:0, 2-16:1, 3-16:1, 4-16:1) | mitochondrial membrane | 2.7.8.41 | I2H4F1_TETBL | -
r_2567: CL synthase (1-18:1, 2-16:1, 3-16:1, 4-16:1), mitochondrial membrane | CDP-diacylglycerol (1-18:1, 2-16:1) + phosphatidylglycerol (1-16:1, 2-16:1) -> H+ + CMP + cardiolipin (1-18:1, 2-16:1, 3-16:1, 4-16:1) | mitochondrial membrane | 2.7.8.41 | I2H4F1_TETBL | -
r_2573: CL synthase (1-16:0, 2-18:1, 3-16:1, 4-16:1), mitochondrial membrane | CDP-diacylglycerol (1-16:0, 2-18:1) + phosphatidylglycerol (1-16:1, 2-16:1) -> H+ + CMP + cardiolipin (1-16:0, 2-18:1, 3-16:1, 4-16:1) | mitochondrial membrane | 2.7.8.41 | I2H4F1_TETBL | -
r_2579: CL synthase (1-16:1, 2-18:1, 3-16:1, 4-16:1), mitochondrial membrane | CDP-diacylglycerol (1-16:1, 2-18:1) + phosphatidylglycerol (1-16:1, 2-16:1) -> H+ + CMP + cardiolipin (1-16:1, 2-18:1, 3-16:1, 4-16:1) | mitochondrial membrane | 2.7.8.41 | I2H4F1_TETBL | -
r_3099: PG phospholipase C (1-16:1, 2-16:1), mitochondrial membrane | H2O + phosphatidylglycerol (1-16:1, 2-16:1) -> H+ + glycerol 3-phosphate + diglyceride (1-16:1, 2-16:1) | mitochondrial membrane | 3.1.4.- | I2GZ13_TETBL | -
r_2538No1: phosphatidylglycerolphosphate synthase (1-18:0, 2-16:1), mitochondrial membrane (No1) | CDP-diacylglycerol (1-18:0, 2-16:1) [mitochondrial membrane] + glycerol 3-phosphate [mitochondrial membrane] + 0.00011871 prot_I2H3M3 [cytoplasm] -> H+ [mitochondrial membrane] + CMP [mitochondrial membrane] + 3-(3-sn-phosphatidyl)-sn-glycerol 1-phosphate (1-18:0, 2-16:1) [mitochondrial membrane] | several | - | I2H3M3_TETBL | -
r_2544: PGP phosphatase (1-18:0, 2-16:1), mitochondrial membrane | 3-(3-sn-phosphatidyl)-sn-glycerol 1-phosphate (1-18:0, 2-16:1) + H2O -> phosphate + phosphatidylglycerol (1-18:0, 2-16:1) | mitochondrial membrane | 3.1.3.27 | I2GVK2_TETBL | -
r_2550: CL synthase (1-16:0, 2-16:1, 3-18:0, 4-16:1), mitochondrial membrane | CDP-diacylglycerol (1-16:0, 2-16:1) + phosphatidylglycerol (1-18:0, 2-16:1) -> H+ + CMP + cardiolipin (1-16:0, 2-16:1, 3-18:0, 4-16:1) | mitochondrial membrane | 2.7.8.41 | I2H4F1_TETBL | -
r_2586: CL (1-16:0, 2-16:1, 3-18:0, 4-16:1) phospholipase (1-position), mitochondrial membrane | H2O + cardiolipin (1-16:0, 2-16:1, 3-18:0, 4-16:1) -> H+ + palmitate + monolysocardiolipin (2-16:1, 3-18:0, 4-16:1) | mitochondrial membrane | 3.5.1.- | I2H681_TETBL | -
r_2603: CL (1-16:0, 2-16:1, 3-18:0, 4-16:1) phospholipase (3-position), mitochondrial membrane | H2O + cardiolipin (1-16:0, 2-16:1, 3-18:0, 4-16:1) -> H+ + stearate + monolysocardiolipin (1-16:0, 2-16:1, 4-16:1) | mitochondrial membrane | 3.5.1.- | I2H681_TETBL | -
r_2556: CL synthase (1-16:1, 2-16:1, 3-18:0, 4-16:1), mitochondrial membrane | CDP-diacylglycerol (1-16:1, 2-16:1) + phosphatidylglycerol (1-18:0, 2-16:1) -> H+ + CMP + cardiolipin (1-16:1, 2-16:1, 3-18:0, 4-16:1) | mitochondrial membrane | 2.7.8.41 | I2H4F1_TETBL | -
r_2562: CL synthase (1-18:0, 2-16:1, 3-18:0, 4-16:1), mitochondrial membrane | CDP-diacylglycerol (1-18:0, 2-16:1) + phosphatidylglycerol (1-18:0, 2-16:1) -> H+ + CMP + cardiolipin (1-18:0, 2-16:1, 3-18:0, 4-16:1) | mitochondrial membrane | 2.7.8.41 | I2H4F1_TETBL | -
r_2592: CL (1-18:0, 2-16:1, 3-18:0, 4-16:1) phospholipase (1-position), mitochondrial membrane | H2O + cardiolipin (1-18:0, 2-16:1, 3-18:0, 4-16:1) -> H+ + monolysocardiolipin (2-16:1, 3-18:0, 4-16:1) + stearate | mitochondrial membrane | 3.5.1.- | I2H681_TETBL | -
r_2609: CL (1-18:0, 2-16:1, 3-18:0, 4-16:1) phospholipase (3-position), mitochondrial membrane | H2O + cardiolipin (1-18:0, 2-16:1, 3-18:0, 4-16:1) -> H+ + stearate + monolysocardiolipin (1-18:0, 2-16:1, 4-16:1) | mitochondrial membrane | 3.5.1.- | I2H681_TETBL | -
r_2568: CL synthase (1-18:1, 2-16:1, 3-18:0, 4-16:1), mitochondrial membrane | CDP-diacylglycerol (1-18:1, 2-16:1) + phosphatidylglycerol (1-18:0, 2-16:1) -> H+ + CMP + cardiolipin (1-18:1, 2-16:1, 3-18:0, 4-16:1) | mitochondrial membrane | 2.7.8.41 | I2H4F1_TETBL | -
r_2574: CL synthase (1-16:0, 2-18:1, 3-18:0, 4-16:1), mitochondrial membrane | CDP-diacylglycerol (1-16:0, 2-18:1) + phosphatidylglycerol (1-18:0, 2-16:1) -> H+ + CMP + cardiolipin (1-16:0, 2-18:1, 3-18:0, 4-16:1) | mitochondrial membrane | 2.7.8.41 | I2H4F1_TETBL | -
r_2598: CL (1-16:0, 2-18:1, 3-18:0, 4-16:1) phospholipase (1-position), mitochondrial membrane | H2O + cardiolipin (1-16:0, 2-18:1, 3-18:0, 4-16:1) -> H+ + palmitate + monolysocardiolipin (2-18:1, 3-18:0, 4-16:1) | mitochondrial membrane | 3.5.1.- | I2H681_TETBL | -
r_2615: CL (1-16:0, 2-18:1, 3-18:0, 4-16:1) phospholipase (3-position), mitochondrial membrane | H2O + cardiolipin (1-16:0, 2-18:1, 3-18:0, 4-16:1) -> H+ + stearate + monolysocardiolipin (1-16:0, 2-18:1, 4-16:1) | mitochondrial membrane | 3.5.1.- | I2H681_TETBL | -
r_2580: CL synthase (1-16:1, 2-18:1, 3-18:0, 4-16:1), mitochondrial membrane | CDP-diacylglycerol (1-16:1, 2-18:1) + phosphatidylglycerol (1-18:0, 2-16:1) -> H+ + CMP + cardiolipin (1-16:1, 2-18:1, 3-18:0, 4-16:1) | mitochondrial membrane | 2.7.8.41 | I2H4F1_TETBL | -
r_3100: PG phospholipase C (1-18:0, 2-16:1), mitochondrial membrane | H2O + phosphatidylglycerol (1-18:0, 2-16:1) -> H+ + glycerol 3-phosphate + diglyceride (1-18:0, 2-16:1) | mitochondrial membrane | 3.1.4.- | I2GZ13_TETBL | -
r_2539No1: phosphatidylglycerolphosphate synthase (1-18:1, 2-16:1), mitochondrial membrane (No1) | CDP-diacylglycerol (1-18:1, 2-16:1) [mitochondrial membrane] + glycerol 3-phosphate [mitochondrial membrane] + 0.00011871 prot_I2H3M3 [cytoplasm] -> H+ [mitochondrial membrane] + CMP [mitochondrial membrane] + 3-(3-sn-phosphatidyl)-sn-glycerol 1-phosphate (1-18:1, 2-16:1) [mitochondrial membrane] | several | - | I2H3M3_TETBL | -
r_2545: PGP phosphatase (1-18:1, 2-16:1), mitochondrial membrane | 3-(3-sn-phosphatidyl)-sn-glycerol 1-phosphate (1-18:1, 2-16:1) + H2O -> phosphate + phosphatidylglycerol (1-18:1, 2-16:1) | mitochondrial membrane | 3.1.3.27 | I2GVK2_TETBL | -
r_2551: CL synthase (1-16:0, 2-16:1, 3-18:1, 4-16:1), mitochondrial membrane | CDP-diacylglycerol (1-16:0, 2-16:1) + phosphatidylglycerol (1-18:1, 2-16:1) -> H+ + CMP + cardiolipin (1-16:0, 2-16:1, 3-18:1, 4-16:1) | mitochondrial membrane | 2.7.8.41 | I2H4F1_TETBL | -
r_2557: CL synthase (1-16:1, 2-16:1, 3-18:1, 4-16:1), mitochondrial membrane | CDP-diacylglycerol (1-16:1, 2-16:1) + phosphatidylglycerol (1-18:1, 2-16:1) -> H+ + CMP + cardiolipin (1-16:1, 2-16:1, 3-18:1, 4-16:1) | mitochondrial membrane | 2.7.8.41 | I2H4F1_TETBL | -
r_2563: CL synthase (1-18:0, 2-16:1, 3-18:1, 4-16:1), mitochondrial membrane | CDP-diacylglycerol (1-18:0, 2-16:1) + phosphatidylglycerol (1-18:1, 2-16:1) -> H+ + CMP + cardiolipin (1-18:0, 2-16:1, 3-18:1, 4-16:1) | mitochondrial membrane | 2.7.8.41 | I2H4F1_TETBL | -
r_2569: CL synthase (1-18:1, 2-16:1, 3-18:1, 4-16:1), mitochondrial membrane | CDP-diacylglycerol (1-18:1, 2-16:1) + phosphatidylglycerol (1-18:1, 2-16:1) -> H+ + CMP + cardiolipin (1-18:1, 2-16:1, 3-18:1, 4-16:1) | mitochondrial membrane | 2.7.8.41 | I2H4F1_TETBL | -
r_2575: CL synthase (1-16:0, 2-18:1, 3-18:1, 4-16:1), mitochondrial membrane | CDP-diacylglycerol (1-16:0, 2-18:1) + phosphatidylglycerol (1-18:1, 2-16:1) -> H+ + CMP + cardiolipin (1-16:0, 2-18:1, 3-18:1, 4-16:1) | mitochondrial membrane | 2.7.8.41 | I2H4F1_TETBL | -
r_2581: CL synthase (1-16:1, 2-18:1, 3-18:1, 4-16:1), mitochondrial membrane | CDP-diacylglycerol (1-16:1, 2-18:1) + phosphatidylglycerol (1-18:1, 2-16:1) -> H+ + CMP + cardiolipin (1-16:1, 2-18:1, 3-18:1, 4-16:1) | mitochondrial membrane | 2.7.8.41 | I2H4F1_TETBL | -
r_3101: PG phospholipase C (1-18:1, 2-16:1), mitochondrial membrane | H2O + phosphatidylglycerol (1-18:1, 2-16:1) -> H+ + glycerol 3-phosphate + diglyceride (1-18:1, 2-16:1) | mitochondrial membrane | 3.1.4.- | I2GZ13_TETBL | -
r_2540No1: phosphatidylglycerolphosphate synthase (1-16:0, 2-18:1), mitochondrial membrane (No1) | CDP-diacylglycerol (1-16:0, 2-18:1) [mitochondrial membrane] + glycerol 3-phosphate [mitochondrial membrane] + 0.00011871 prot_I2H3M3 [cytoplasm] -> H+ [mitochondrial membrane] + CMP [mitochondrial membrane] + 3-(3-sn-phosphatidyl)-sn-glycerol 1-phosphate (1-16:0, 2-18:1) [mitochondrial membrane] | several | - | I2H3M3_TETBL | -
r_2546: PGP phosphatase (1-16:0, 2-18:1), mitochondrial membrane | 3-(3-sn-phosphatidyl)-sn-glycerol 1-phosphate (1-16:0, 2-18:1) + H2O -> phosphate + phosphatidylglycerol (1-16:0, 2-18:1) | mitochondrial membrane | 3.1.3.27 | I2GVK2_TETBL | -
r_2552: CL synthase (1-16:0, 2-16:1, 3-16:0, 4-18:1), mitochondrial membrane | CDP-diacylglycerol (1-16:0, 2-16:1) + phosphatidylglycerol (1-16:0, 2-18:1) -> H+ + CMP + cardiolipin (1-16:0, 2-16:1, 3-16:0, 4-18:1) | mitochondrial membrane | 2.7.8.41 | I2H4F1_TETBL | -
r_2588: CL (1-16:0, 2-16:1, 3-16:0, 4-18:1) phospholipase (1-position), mitochondrial membrane | H2O + cardiolipin (1-16:0, 2-16:1, 3-16:0, 4-18:1) -> H+ + palmitate + monolysocardiolipin (2-16:1, 3-16:0, 4-18:1) | mitochondrial membrane | 3.5.1.- | I2H681_TETBL | -
r_2604: CL (1-16:0, 2-16:1, 3-16:0, 4-18:1) phospholipase (3-position), mitochondrial membrane | H2O + cardiolipin (1-16:0, 2-16:1, 3-16:0, 4-18:1) -> H+ + palmitate + monolysocardiolipin (1-16:0, 2-16:1, 4-18:1) | mitochondrial membrane | 3.5.1.- | I2H681_TETBL | -
r_2558: CL synthase (1-16:1, 2-16:1, 3-16:0, 4-18:1), mitochondrial membrane | CDP-diacylglycerol (1-16:1, 2-16:1) + phosphatidylglycerol (1-16:0, 2-18:1) -> H+ + CMP + cardiolipin (1-16:1, 2-16:1, 3-16:0, 4-18:1) | mitochondrial membrane | 2.7.8.41 | I2H4F1_TETBL | -
r_2564: CL synthase (1-18:0, 2-16:1, 3-16:0, 4-18:1), mitochondrial membrane | CDP-diacylglycerol (1-18:0, 2-16:1) + phosphatidylglycerol (1-16:0, 2-18:1) -> H+ + CMP + cardiolipin (1-18:0, 2-16:1, 3-16:0, 4-18:1) | mitochondrial membrane | 2.7.8.41 | I2H4F1_TETBL | -
r_2594: CL (1-18:0, 2-16:1, 3-16:0, 4-18:1) phospholipase (1-position), mitochondrial membrane | H2O + cardiolipin (1-18:0, 2-16:1, 3-16:0, 4-18:1) -> H+ + monolysocardiolipin (2-16:1, 3-16:0, 4-18:1) + stearate | mitochondrial membrane | 3.5.1.- | I2H681_TETBL | -
r_2610: CL (1-18:0, 2-16:1, 3-16:0, 4-18:1) phospholipase (3-position), mitochondrial membrane | H2O + cardiolipin (1-18:0, 2-16:1, 3-16:0, 4-18:1) -> H+ + palmitate + monolysocardiolipin (1-18:0, 2-16:1, 4-18:1) | mitochondrial membrane | 3.5.1.- | I2H681_TETBL | -
r_2570: CL synthase (1-18:1, 2-16:1, 3-16:0, 4-18:1), mitochondrial membrane | CDP-diacylglycerol (1-18:1, 2-16:1) + phosphatidylglycerol (1-16:0, 2-18:1) -> H+ + CMP + cardiolipin (1-18:1, 2-16:1, 3-16:0, 4-18:1) | mitochondrial membrane | 2.7.8.41 | I2H4F1_TETBL | -
r_2576: CL synthase (1-16:0, 2-18:1, 3-16:0, 4-18:1), mitochondrial membrane | CDP-diacylglycerol (1-16:0, 2-18:1) + phosphatidylglycerol (1-16:0, 2-18:1) -> H+ + CMP + cardiolipin (1-16:0, 2-18:1, 3-16:0, 4-18:1) | mitochondrial membrane | 2.7.8.41 | I2H4F1_TETBL | -
r_2600: CL (1-16:0, 2-18:1, 3-16:0, 4-18:1) phospholipase (1-position), mitochondrial membrane | H2O + cardiolipin (1-16:0, 2-18:1, 3-16:0, 4-18:1) -> H+ + palmitate + monolysocardiolipin (2-18:1, 3-16:0, 4-18:1) | mitochondrial membrane | 3.5.1.- | I2H681_TETBL | -
r_2616: CL (1-16:0, 2-18:1, 3-16:0, 4-18:1) phospholipase (3-position), mitochondrial membrane | H2O + cardiolipin (1-16:0, 2-18:1, 3-16:0, 4-18:1) -> H+ + palmitate + monolysocardiolipin (1-16:0, 2-18:1, 4-18:1) | mitochondrial membrane | 3.5.1.- | I2H681_TETBL | -
r_2582: CL synthase (1-16:1, 2-18:1, 3-16:0, 4-18:1), mitochondrial membrane | CDP-diacylglycerol (1-16:1, 2-18:1) + phosphatidylglycerol (1-16:0, 2-18:1) -> H+ + CMP + cardiolipin (1-16:1, 2-18:1, 3-16:0, 4-18:1) | mitochondrial membrane | 2.7.8.41 | I2H4F1_TETBL | -
r_3102: PG phospholipase C (1-16:0, 2-18:1), mitochondrial membrane | H2O + phosphatidylglycerol (1-16:0, 2-18:1) -> H+ + glycerol 3-phosphate + diglyceride (1-16:0, 2-18:1) | mitochondrial membrane | 3.1.4.- | I2GZ13_TETBL | -
r_2541No1: phosphatidylglycerolphosphate synthase (1-16:1, 2-18:1), mitochondrial membrane (No1) | CDP-diacylglycerol (1-16:1, 2-18:1) [mitochondrial membrane] + glycerol 3-phosphate [mitochondrial membrane] + 0.00011871 prot_I2H3M3 [cytoplasm] -> H+ [mitochondrial membrane] + CMP [mitochondrial membrane] + 3-(3-sn-phosphatidyl)-sn-glycerol 1-phosphate (1-16:1, 2-18:1) [mitochondrial membrane] | several | - | I2H3M3_TETBL | -
r_2547: PGP phosphatase (1-16:1, 2-18:1), mitochondrial membrane | 3-(3-sn-phosphatidyl)-sn-glycerol 1-phosphate (1-16:1, 2-18:1) + H2O -> phosphate + phosphatidylglycerol (1-16:1, 2-18:1) | mitochondrial membrane | 3.1.3.27 | I2GVK2_TETBL | -
r_2553: CL synthase (1-16:0, 2-16:1, 3-16:1, 4-18:1), mitochondrial membrane | CDP-diacylglycerol (1-16:0, 2-16:1) + phosphatidylglycerol (1-16:1, 2-18:1) -> H+ + CMP + cardiolipin (1-16:0, 2-16:1, 3-16:1, 4-18:1) | mitochondrial membrane | 2.7.8.41 | I2H4F1_TETBL | -
r_2559: CL synthase (1-16:1, 2-16:1, 3-16:1, 4-18:1), mitochondrial membrane | CDP-diacylglycerol (1-16:1, 2-16:1) + phosphatidylglycerol (1-16:1, 2-18:1) -> H+ + CMP + cardiolipin (1-16:1, 2-16:1, 3-16:1, 4-18:1) | mitochondrial membrane | 2.7.8.41 | I2H4F1_TETBL | -
r_2565: CL synthase (1-18:0, 2-16:1, 3-16:1, 4-18:1), mitochondrial membrane | CDP-diacylglycerol (1-18:0, 2-16:1) + phosphatidylglycerol (1-16:1, 2-18:1) -> H+ + CMP + cardiolipin (1-18:0, 2-16:1, 3-16:1, 4-18:1) | mitochondrial membrane | 2.7.8.41 | I2H4F1_TETBL | -
r_2571: CL synthase (1-18:1, 2-16:1, 3-16:1, 4-18:1), mitochondrial membrane | CDP-diacylglycerol (1-18:1, 2-16:1) + phosphatidylglycerol (1-16:1, 2-18:1) -> H+ + CMP + cardiolipin (1-18:1, 2-16:1, 3-16:1, 4-18:1) | mitochondrial membrane | 2.7.8.41 | I2H4F1_TETBL | -
r_2577: CL synthase (1-16:0, 2-18:1, 3-16:1, 4-18:1), mitochondrial membrane | CDP-diacylglycerol (1-16:0, 2-18:1) + phosphatidylglycerol (1-16:1, 2-18:1) -> H+ + CMP + cardiolipin (1-16:0, 2-18:1, 3-16:1, 4-18:1) | mitochondrial membrane | 2.7.8.41 | I2H4F1_TETBL | -
r_2583: CL synthase (1-16:1, 2-18:1, 3-16:1, 4-18:1), mitochondrial membrane | CDP-diacylglycerol (1-16:1, 2-18:1) + phosphatidylglycerol (1-16:1, 2-18:1) -> H+ + CMP + cardiolipin (1-16:1, 2-18:1, 3-16:1, 4-18:1) | mitochondrial membrane | 2.7.8.41 | I2H4F1_TETBL | -
r_3103: PG phospholipase C (1-16:1, 2-18:1), mitochondrial membrane | H2O + phosphatidylglycerol (1-16:1, 2-18:1) -> H+ + glycerol 3-phosphate + diglyceride (1-16:1, 2-18:1) | mitochondrial membrane | 3.1.4.- | I2GZ13_TETBL | -
r_0490No1: glycerol-3-phosphate dehydrogenase (fad) (No1) | FAD [mitochondrion] + glycerol 3-phosphate [mitochondrion] + 7.6628e-05 prot_I2H4C9 [cytoplasm] -> dihydroxyacetone phosphate [mitochondrion] + FADH2 [mitochondrion] | several | - | I2H4C9_TETBL | -
arm_r_0492: glycerol-3-phosphate dehydrogenase (NAD) (arm) | dihydroxyacetone phosphate + H+ + NADH -> pmet_r_0492 | mitochondrion | - | I2H5H2_TETBL or I2GY02_TETBL | -
r_0492No1: glycerol-3-phosphate dehydrogenase (NAD) (No1) | 7.1225e-07 prot_I2H5H2 [cytoplasm] + pmet_r_0492 [mitochondrion] -> glycerol 3-phosphate [mitochondrion] + NAD [mitochondrion] | several | - | I2H5H2_TETBL | -
r_0492No2: glycerol-3-phosphate dehydrogenase (NAD) (No2) | 7.1225e-07 prot_I2GY02 [cytoplasm] + pmet_r_0492 [mitochondrion] -> glycerol 3-phosphate [mitochondrion] + NAD [mitochondrion] | several | - | I2GY02_TETBL | -
r_2440No1: CDP-diacylglycerol synthase (1-16:0, 2-16:1), mitochondrial membrane (No1) | phosphatidate (1-16:0, 2-16:1) [mitochondrial membrane] + CTP [mitochondrial membrane] + H+ [mitochondrial membrane] + 3.1141e-05 prot_I2H774 [cytoplasm] -> diphosphate [mitochondrial membrane] + CDP-diacylglycerol (1-16:0, 2-16:1) [mitochondrial membrane] | several | - | I2H774_TETBL | -
r_2440_REVNo1: CDP-diacylglycerol synthase (1-16:0, 2-16:1), mitochondrial membrane (reversible) (No1) | diphosphate [mitochondrial membrane] + CDP-diacylglycerol (1-16:0, 2-16:1) [mitochondrial membrane] + 3.1141e-05 prot_I2H774 [cytoplasm] -> phosphatidate (1-16:0, 2-16:1) [mitochondrial membrane] + CTP [mitochondrial membrane] + H+ [mitochondrial membrane] | several | - | I2H774_TETBL | -
r_2441No1: CDP-diacylglycerol synthase (1-16:1, 2-16:1), mitochondrial membrane (No1) | CTP [mitochondrial membrane] + H+ [mitochondrial membrane] + phosphatidate (1-16:1, 2-16:1) [mitochondrial membrane] + 3.1141e-05 prot_I2H774 [cytoplasm] -> diphosphate [mitochondrial membrane] + CDP-diacylglycerol (1-16:1, 2-16:1) [mitochondrial membrane] | several | - | I2H774_TETBL | -
r_2441_REVNo1: CDP-diacylglycerol synthase (1-16:1, 2-16:1), mitochondrial membrane (reversible) (No1) | diphosphate [mitochondrial membrane] + CDP-diacylglycerol (1-16:1, 2-16:1) [mitochondrial membrane] + 3.1141e-05 prot_I2H774 [cytoplasm] -> CTP [mitochondrial membrane] + H+ [mitochondrial membrane] + phosphatidate (1-16:1, 2-16:1) [mitochondrial membrane] | several | - | I2H774_TETBL | -
r_2442No1: CDP-diacylglycerol synthase (1-18:0, 2-16:1), mitochondrial membrane (No1) | CTP [mitochondrial membrane] + H+ [mitochondrial membrane] + phosphatidate (1-18:0, 2-16:1) [mitochondrial membrane] + 3.1141e-05 prot_I2H774 [cytoplasm] -> diphosphate [mitochondrial membrane] + CDP-diacylglycerol (1-18:0, 2-16:1) [mitochondrial membrane] | several | - | I2H774_TETBL | -
r_2442_REVNo1: CDP-diacylglycerol synthase (1-18:0, 2-16:1), mitochondrial membrane (reversible) (No1) | diphosphate [mitochondrial membrane] + CDP-diacylglycerol (1-18:0, 2-16:1) [mitochondrial membrane] + 3.1141e-05 prot_I2H774 [cytoplasm] -> CTP [mitochondrial membrane] + H+ [mitochondrial membrane] + phosphatidate (1-18:0, 2-16:1) [mitochondrial membrane] | several | - | I2H774_TETBL | -
r_2443No1: CDP-diacylglycerol synthase (1-18:1, 2-16:1), mitochondrial membrane (No1) | CTP [mitochondrial membrane] + H+ [mitochondrial membrane] + phosphatidate (1-18:1, 2-16:1) [mitochondrial membrane] + 3.1141e-05 prot_I2H774 [cytoplasm] -> diphosphate [mitochondrial membrane] + CDP-diacylglycerol (1-18:1, 2-16:1) [mitochondrial membrane] | several | - | I2H774_TETBL | -
r_2443_REVNo1: CDP-diacylglycerol synthase (1-18:1, 2-16:1), mitochondrial membrane (reversible) (No1) | diphosphate [mitochondrial membrane] + CDP-diacylglycerol (1-18:1, 2-16:1) [mitochondrial membrane] + 3.1141e-05 prot_I2H774 [cytoplasm] -> CTP [mitochondrial membrane] + H+ [mitochondrial membrane] + phosphatidate (1-18:1, 2-16:1) [mitochondrial membrane] | several | - | I2H774_TETBL | -
r_2444No1: CDP-diacylglycerol synthase (1-16:0, 2-18:1), mitochondrial membrane (No1) | CTP [mitochondrial membrane] + H+ [mitochondrial membrane] + phosphatidate (1-16:0, 2-18:1) [mitochondrial membrane] + 3.1141e-05 prot_I2H774 [cytoplasm] -> diphosphate [mitochondrial membrane] + CDP-diacylglycerol (1-16:0, 2-18:1) [mitochondrial membrane] | several | - | I2H774_TETBL | -
r_2444_REVNo1: CDP-diacylglycerol synthase (1-16:0, 2-18:1), mitochondrial membrane (reversible) (No1) | diphosphate [mitochondrial membrane] + CDP-diacylglycerol (1-16:0, 2-18:1) [mitochondrial membrane] + 3.1141e-05 prot_I2H774 [cytoplasm] -> CTP [mitochondrial membrane] + H+ [mitochondrial membrane] + phosphatidate (1-16:0, 2-18:1) [mitochondrial membrane] | several | - | I2H774_TETBL | -
r_2445No1: CDP-diacylglycerol synthase (1-16:1, 2-18:1), mitochondrial membrane (No1) | CTP [mitochondrial membrane] + H+ [mitochondrial membrane] + phosphatidate (1-16:1, 2-18:1) [mitochondrial membrane] + 3.1141e-05 prot_I2H774 [cytoplasm] -> diphosphate [mitochondrial membrane] + CDP-diacylglycerol (1-16:1, 2-18:1) [mitochondrial membrane] | several | - | I2H774_TETBL | -
r_2445_REVNo1: CDP-diacylglycerol synthase (1-16:1, 2-18:1), mitochondrial membrane (reversible) (No1) | diphosphate [mitochondrial membrane] + CDP-diacylglycerol (1-16:1, 2-18:1) [mitochondrial membrane] + 3.1141e-05 prot_I2H774 [cytoplasm] -> CTP [mitochondrial membrane] + H+ [mitochondrial membrane] + phosphatidate (1-16:1, 2-18:1) [mitochondrial membrane] | several | - | I2H774_TETBL | -